Riboflavin metabolism in Ferroglobus placidus DSM 10642
Subsystem of KBase model GCF_000025505.1, a genome-scale metabolic model of Ferroglobus placidus DSM 10642. It holds 9 reactions and 5 genes.
The model file names no subsystems; reactions are grouped by the subsystem or pathway that their identifiers have in BiGG, VMH, KEGG or MetaCyc, so a group may be only a fragment of its pathway.

- D-Ribulose5-phosphate → Formate + H+ + 3-4-dihydroxy-2-butanone4-phosphate in the cytosol. D-ribulose 5-phosphate formate-lyase (L-3,4-dihydroxybutan-2-one 4-phosphate-forming) (EC 4.1.99.12), encoded by ribA [FERP_RS08070] and ribB [FERP_RS04590].
- 4--1-D-Ribitylamino-5-aminouracil + 3-4-dihydroxy-2-butanone4-phosphate ⇌ 2 H2O + Phosphate + H+ + 6-7-Dimethyl-8--1-D-ribityllumazine in the cytosol. 5-amino-6-(D-ribitylamino)uracil butanedionetransferase (EC 2.5.1.78), encoded by ribH [FERP_RS12230].
- H+ + 2 6-7-Dimethyl-8--1-D-ribityllumazine → Riboflavin + 4--1-D-Ribitylamino-5-aminouracil in the cytosol. 6,7-Dimethyl-8-(1-D-ribityl)lumazine:6,7-dimethyl-8-(1-D-ribityl)lumazine 2,3-butanediyltransferase (EC 2.5.1.9), encoded by ribC [FERP_RS11045].
- ATP + Riboflavin → ADP + FMN + H+ in the cytosol. ATP:riboflavin 5'-phosphotransferase (EC 2.7.1.26), no gene assigned.
- ATP + FMN → PPi + FAD in the cytosol. ATP:FMN adenylyltransferase (EC 2.7.7.2), no gene assigned.
- 3 H2O + GTP → PPi + Formate + 3 H+ + 2,5-Diamino-6-(5'-phosphoribosylamino)-4-pyrimidineone in the cytosol. GTP 7,8-8,9-dihydrolase (diphosphate-forming) (EC 3.5.4.25), encoded by ribA [FERP_RS08070].
- H2O + H+ + 2,5-Diamino-6-(5'-phosphoribosylamino)-4-pyrimidineone → NH3 + 5-Amino-6--5-phosphoribosylaminouracil in the cytosol. 2,5-Diamino-6-hydroxy-4-(5-phosphoribosylamino)-pyrimidine 2-aminohydrolase (EC 3.5.4.26), encoded by FERP_RS06280.
- NADP + 5-Amino-6--5-phosphoribitylaminouracil ⇌ NADPH + H+ + 5-Amino-6--5-phosphoribosylaminouracil in the cytosol. 5-amino-6-(5-phosphoribitylamino)uracil:NADP+ 1'-oxidoreductase (EC 1.1.1.193), encoded by FERP_RS06280.
- H2O + 5-Amino-6--5-phosphoribitylaminouracil → Phosphate + 4--1-D-Ribitylamino-5-aminouracil in the cytosol. pyrimidine phosphatase (EC 3.1.3.-, 3.1.3.104), no gene assigned.